# beta-Lactam resistance - Hartmannibacter diazotrophicus
KEGG pathway hdi01501
Organism: Hartmannibacter diazotrophicus (Prokaryotes > Bacteria > Alphaproteobacteria > Hartmannibacter)
Projected from a reference pathway through KEGG orthologs, so not all of it need apply to this organism.
Class: Human Diseases > Drug resistance: antimicrobial

The beta-lactam antibiotics are the most widely used group of antibiotics, which exert their effect by interfering with the structural crosslinking of peptidoglycans in bacterial cell walls. Over the past decades, a rapid increase in the number of beta-lactam-resistant clinical isolates is observed. Bacterial resistance to beta-lactam antibiotics can be achieved by any of the following strategies: producing inactivating enzymes called beta-lactamases, altering the beta-lactam targets of penicillin-binding proteins (PBPs), reducing transport of beta-lactams into the periplasmic space via changes in porins, and using the mechanisms for exclusion of beta-lactams by way of efflux pumps. Resistance may result from intrinsic properties of organisms, through gene mutations, and through plasmid- and transposon-specified genes.

Interactions and regulation (reference wiring, genes placed by orthology)
beta-Lactam antibiotics inhibits pbpF_1/mrcA/pbpG_2, ftsI and the complex of bepE_1 group (bepE_1, bepE_3, swrC, acrB, mdtB) + mdtA_1 group (mdtA_1, mdtA_2, cnrB, acrA, mdtA_4) + tolC.

Genes
nagZ (HDIA_2408): Beta-hexosaminidase [K01207; EC 3.2.1.52]
mdtA_1 (HDIA_0094): Multidrug transporter MdtA [K03585]
mdtA_2 (HDIA_0900): Multidrug transporter MdtA [K03585]
cnrB (HDIA_3068): Nickel and cobalt resistance protein CnrB [K03585]
acrA (HDIA_4040): Acriflavine resistance protein [K03585]
mdtA_4 (HDIA_4579): Multidrug transporter MdtA [K03585]
bepE_1 (HDIA_0093): Efflux pump membrane transporter BepE [K18138]
bepE_3 (HDIA_0899): Efflux pump membrane transporter BepE [K18138]
swrC (HDIA_3069): Swarming motility protein SwrC [K18138]
acrB (HDIA_4039): Acriflavine resistance protein [K18138]
mdtB (HDIA_4578): Multidrug transporter MdtB [K18138]
tolC (HDIA_2636): type I secretion outer membrane protein, TolC family [K12340]
pbpF_1 (HDIA_1332): Penicillin-binding protein F [K05366; EC 2.4.99.28, 3.4.16.4]
mrcA (HDIA_2898): Penicillin-binding protein 1A [K05366; EC 2.4.99.28, 3.4.16.4]
pbpG_2 (HDIA_4748): Penicillin-binding protein 2D [K05366; EC 2.4.99.28, 3.4.16.4]
ftsI (HDIA_2982): Peptidoglycan synthase FtsI [K03587; EC 3.4.16.4]
